Protein ubiquitination in Notodromas monacha

Class: Protein modification. Proteins placed by automatic annotation (unreviewed entries).

Member: non-specific serine/threonine protein kinase (EC 2.7.11.1). Genes: NMOB1V02_LOCUS320 (A0A7R9BEV8)
  L-seryl-[protein] + ATP = O-phospho-L-seryl-[protein] + ADP + H(+) [RHEA:17989]
  L-threonyl-[protein] + ATP = O-phospho-L-threonyl-[protein] + ADP + H(+) [RHEA:46608]
Other members. Genes: NMOB1V02_LOCUS17 (A0A7R9BBN1), NMOB1V02_LOCUS194 (A0A7R9BDA8), NMOB1V02_LOCUS450 (A0A7R9BDB6), NMOB1V02_LOCUS1339 (A0A7R9BE15), NMOB1V02_LOCUS1435 (A0A7R9BE43), NMOB1V02_LOCUS1018 (A0A7R9BEE1), NMOB1V02_LOCUS498 (A0A7R9BEE5), NMOB1V02_LOCUS1618 (A0A7R9BFY1), NMOB1V02_LOCUS1410 (A0A7R9BGH4), NMOB1V02_LOCUS3056 (A0A7R9BHM6), NMOB1V02_LOCUS2704 (A0A7R9BI24), NMOB1V02_LOCUS2578 (A0A7R9BJ52), NMOB1V02_LOCUS2726 (A0A7R9BJ56), NMOB1V02_LOCUS4716 (A0A7R9BKF4), NMOB1V02_LOCUS5097 (A0A7R9BL64), NMOB1V02_LOCUS3941 (A0A7R9BLE9), NMOB1V02_LOCUS4548 (A0A7R9BMN2), NMOB1V02_LOCUS5145 (A0A7R9BMW4), NMOB1V02_LOCUS4870 (A0A7R9BN99), NMOB1V02_LOCUS5789 (A0A7R9BPJ1), NMOB1V02_LOCUS5776 (A0A7R9BQ12), NMOB1V02_LOCUS6107 (A0A7R9BQY8), NMOB1V02_LOCUS6464 (A0A7R9BRE4), NMOB1V02_LOCUS6909 (A0A7R9BSA3), NMOB1V02_LOCUS7394 (A0A7R9BSJ5), NMOB1V02_LOCUS9616 (A0A7R9BUS8), NMOB1V02_LOCUS9659 (A0A7R9BUW8), NMOB1V02_LOCUS9766 (A0A7R9BX50), NMOB1V02_LOCUS10174 (A0A7R9BXN2), NMOB1V02_LOCUS13042 (A0A7R9C341), NMOB1V02_LOCUS13288 (A0A7R9C3W6), NMOB1V02_LOCUS1130 (A0A7R9G8K7), NMOB1V02_LOCUS382 (A0A7R9G992), NMOB1V02_LOCUS831 (A0A7R9G9C8), NMOB1V02_LOCUS1446 (A0A7R9GAH7), NMOB1V02_LOCUS1529 (A0A7R9GAK0), NMOB1V02_LOCUS4248 (A0A7R9GBQ9), NMOB1V02_LOCUS4061 (A0A7R9GD15), NMOB1V02_LOCUS6468 (A0A7R9GDP9), NMOB1V02_LOCUS6484 (A0A7R9GDV4), NMOB1V02_LOCUS11173 (A0A7R9GJI7), NMOB1V02_LOCUS13476 (A0A7R9GME5)
